Glycolysis in Acinetobacter tianfuensis

Class: Carbohydrate degradation. Proteins placed by automatic annotation (unreviewed entries).

Sub-pathway: D-glyceraldehyde 3-phosphate and glycerone phosphate from D-glucose
Step 2 of 4: glucose-6-phosphate isomerase (EC 5.3.1.9). Genes: pgi (D7V32_06990, A0A3A8EA46)
  alpha-D-glucose 6-phosphate = beta-D-fructose 6-phosphate [RHEA:11816]
Step 4 of 4: fructose-bisphosphate aldolase (EC 4.1.2.13). Genes: D7V32_02175 (A0A3A8EIT2)
  beta-D-fructose 1,6-bisphosphate = D-glyceraldehyde 3-phosphate + dihydroxyacetone phosphate [RHEA:14729]

Sub-pathway: D-glyceraldehyde 3-phosphate from glycerone phosphate
Step 1 of 1: triose-phosphate isomerase (EC 5.3.1.1). Genes: tpiA (D7V32_03170, A0A3A8ERW5)
  D-glyceraldehyde 3-phosphate = dihydroxyacetone phosphate [RHEA:18585]

Sub-pathway: pyruvate from D-glyceraldehyde 3-phosphate
Step 2 of 5: phosphoglycerate kinase (EC 2.7.2.3). Genes: pgk (D7V32_02190, A0A3A8EGL4)
  (2R)-3-phosphoglycerate + ATP = (2R)-3-phospho-glyceroyl phosphate + ADP [RHEA:14801]
Step 3 of 5: phosphoglycerate mutase (2,3-diphosphoglycerate-dependent) (EC 5.4.2.11); phosphoglycerate mutase (2,3-diphosphoglycerate-independent) (EC 5.4.2.12). Genes: gpmI (D7V32_03365, A0A3A8EF14)
  (2R)-2-phosphoglycerate = (2R)-3-phosphoglycerate [RHEA:15901]
Step 4 of 5: phosphopyruvate hydratase (EC 4.2.1.11). Genes: eno (D7V32_01605, A0A3A8EVA6)
  (2R)-2-phosphoglycerate = phosphoenolpyruvate + H2O [RHEA:10164]
